L-lysine biosynthesis via AAA pathway in Pseudoponticoccus marisrubri

Class: Amino-acid biosynthesis. Proteins placed by automatic annotation (unreviewed entries).

Sub-pathway: L-lysine from L-alpha-aminoadipate (fungal route)
Step 3 of 3: saccharopine dehydrogenase (NAD(+), L-lysine-forming) (EC 1.5.1.7). Genes: AVJ23_08025 (A0A0W7WK53)
  L-saccharopine + NAD(+) + H2O = L-lysine + 2-oxoglutarate + NADH + H(+) [RHEA:12440]
